CNTN1
Organism: Bos taurus
Protein name: Contactin-1

Ligands in cell-cell communication lists:
1. CNTN2: listed by ConnectomeDB2025; inferred from the human pair; PMID 12139915
2. L1CAM: listed by ConnectomeDB2025; inferred from the human pair; PMID 7595520
3. NCAM1 (Neural cell adhesion molecule 1): listed by ConnectomeDB2025; inferred from the human pair; PMID 12139915
4. PTPRZ1: listed by ConnectomeDB2025; inferred from the human pair; PMID 10103110, 20133774, 21969550, 7628014
5. TNC: listed by ConnectomeDB2025; inferred from the human pair; PMID 10103110
6. TNR: listed by ConnectomeDB2025; inferred from the human pair; PMID 16899820